A KEGG organism pathway
Organism: Amphritea japonica (Prokaryotes > Bacteria > other Gammaproteobacteria > Amphritea)
Projected from a reference pathway through KEGG orthologs, so not all of it need apply to this organism.

## Reaction sequence 1
1) L-Serine => O-Acetyl-L-serine. L-Serine + Acetyl-CoA <=> O-Acetyl-L-serine + CoA (R00586, EC 2.3.1.30). Catalysed by serine O-acetyltransferase: cysE (AMJAP_0360).
2) O-Acetyl-L-serine + Hydrogen sulfide => L-Cysteine. O-Acetyl-L-serine + Hydrogen sulfide <=> L-Cysteine + Acetate (R00897, EC 2.5.1.47). Catalysed by cysteine synthase: AMJAP_0953, AMJAP_2078.

## Reaction sequence 2
1) Sulfate <=> Adenylyl sulfate. ATP + Sulfate <=> Diphosphate + Adenylyl sulfate (R00529, EC 2.7.7.4). Catalysed by bifunctional enzyme CysN/CysC: AMJAP_0862; sulfate adenylyltransferase subunit 1: AMJAP_0981; sulfate adenylyltransferase subunit 2: AMJAP_0863, AMJAP_0982.
2) Adenylyl sulfate => 3'-Phosphoadenylyl sulfate. ATP + Adenylyl sulfate <=> ADP + 3'-Phosphoadenylyl sulfate (R00509, EC 2.7.1.25). Catalysed by bifunctional enzyme CysN/CysC: AMJAP_0862.
3) 3'-Phosphoadenylyl sulfate => Sulfite. Thioredoxin + 3'-Phosphoadenylyl sulfate <=> Thioredoxin disulfide + Sulfite + Adenosine 3',5'-bisphosphate (R02021, EC 1.8.4.8). Catalysed by phosphoadenosine phosphosulfate reductase: cysH (AMJAP_0986).
4) Sulfite <=> Hydrogen sulfide. Hydrogen sulfide + 3 NADP+ + 3 H2O <=> Sulfite + 3 NADPH + 3 H+ (R00858, EC 1.8.1.2). Catalysed by sulfite reductase (NADPH) hemoprotein beta-component: AMJAP_0742, AMJAP_0984.

## Reaction sequence 3 (genes listed for only part of it)
1) S,S-Dimethyl-beta-propiothetin => 3-(Methylthio)propanoate. Reaction R10333. No gene is listed for this step.
2) 3-(Methylthio)propanoate => 3-(Methylthio)propanoyl-CoA. ATP + 3-(Methylthio)propanoate + CoA <=> AMP + Diphosphate + 3-(Methylthio)propanoyl-CoA (R10820, EC 6.2.1.44). Catalysed by 3-(methylthio)propionyl---CoA ligase: AMJAP_2506, AMJAP_1440, AMJAP_0230.
3) 3-(Methylthio)propanoyl-CoA => 3-(Methylthio)acryloyl-CoA. 3-(Methylthio)propanoyl-CoA + Acceptor <=> 3-(Methylthio)acryloyl-CoA + Reduced acceptor (R11130, EC 1.3.99.41). Catalysed by 3-(methylsulfanyl)propanoyl-CoA dehydrogenase: AMJAP_2501, AMJAP_2919.
4) 3-(Methylthio)acryloyl-CoA => Methanethiol + Acetaldehyde. Reaction R10936. No gene is listed for this step.

## Further reactions
- Thiosulfate => Sulfate. Thiosulfate + 5 H2O + 8 Ferricytochrome c <=> 2 Sulfate + 8 Ferrocytochrome c + 10 H+ (R10151). Catalysed by L-cysteine S-thiosulfotransferase: soxA1 (AMJAP_1132); L-cysteine S-thiosulfotransferase: soxX (AMJAP_1129); S-sulfosulfanyl-L-cysteine sulfohydrolase: soxB1 (AMJAP_1134); sulfane dehydrogenase subunit SoxC: soxC (AMJAP_1127); sulfur-oxidizing protein SoxY: AMJAP_1130, AMJAP_1314; sulfur-oxidizing protein SoxZ: soxZ (AMJAP_1131); S-disulfanyl-L-cysteine oxidoreductase SoxD: AMJAP_1128.
- Hydrogen sulfide => Sulfur. Hydrogen sulfide + 2 Ferricytochrome c <=> Sulfur + 2 Ferrocytochrome c + 2 H+ (R09499, EC 1.8.2.3). Catalysed by sulfide dehydrogenase [flavocytochrome c] flavoprotein chain: fccB (AMJAP_1601); cytochrome subunit of sulfide dehydrogenase: fccA (AMJAP_1602).
- 3'-Phosphoadenylyl sulfate => Adenylyl sulfate. 3'-Phosphoadenylyl sulfate + H2O <=> Adenylyl sulfate + Orthophosphate (R00508, EC 3.1.3.7). Catalysed by 3'(2'), 5'-bisphosphate nucleotidase: AMJAP_0865, AMJAP_3255.
- O-Succinyl-L-homoserine + Hydrogen sulfide => Succinate + L-Homocysteine. O-Succinyl-L-homoserine + Hydrogen sulfide <=> L-Homocysteine + Succinate (R01288, EC 2.5.1.-). Catalysed by O-succinylhomoserine sulfhydrylase: metZ (AMJAP_1785).
- Thiosulfate => Sulfite. Thiosulfate + Cyanide ion <=> Sulfite + Thiocyanate (R01931, EC 2.8.1.1). Catalysed by thiosulfate/3-mercaptopyruvate sulfurtransferase: AMJAP_0949, AMJAP_2827; thiosulfate sulfurtransferase: glpE (AMJAP_0643).
- L-Homoserine => O-Succinyl-L-homoserine. Succinyl-CoA + L-Homoserine <=> CoA + O-Succinyl-L-homoserine (R01777, EC 2.3.1.46). Catalysed by homoserine O-acetyltransferase/O-succinyltransferase: metX (AMJAP_0239).

Name of this pathway: Sulfur metabolism - Amphritea japonica
KEGG pathway ajp00920
Class: Metabolism > Energy metabolism

Sulfur is an essential element for life and the metabolism of organic sulfur compounds plays an important role in the global sulfur cycle. Sulfur occurs in various oxidation states ranging from +6 in sulfate to -2 in sulfide (H2S). Sulfate reduction can occur in both an energy consuming assimilatory pathway and an energy producing dissimilatory pathway. The assimilatory pathway, which is found in a wide range of organisms, produces reduced sulfur compounds for the biosynthesis of S-containing amino acids and does not lead to direct excretion of sulfide. In the dissimilatory pathway, which is restricted to obligatory anaerobic bacterial and archaeal lineages, sulfate (or sulfur) is the terminal electron acceptor of the respiratory chain producing large quantities of inorganic sulfide. Both pathways start from the activation of sulfate by reaction with ATP to form adenylyl sulfate (APS). In the assimilatory pathway APS is converted to 3'-phosphoadenylyl sulfate (PAPS) and then reduced to sulfite, and sulfite is further reduced to sulfide by the assimilatory sulfite reductase. In the dissimilatory pathway APS is directly reduced to sulfite, and sulfite is further reduced to sulfide by the dissimilatory sulfite reductase. The capacity for oxidation of sulfur is quite widespread among bacteria and archaea, comprising phototrophs and chemolithoautotrophs. The SOX (sulfur-oxidation) system is a well-known sulfur oxidation pathway and is found in both photosynthetic and non-photosynthetic sulfur-oxidizing bacteria. Green sulfur bacteria and purple sulfur bacteria carry out anoxygenic photosynthesis with reduced sulfur compounds such as sulfide and elemental sulfur, as well as thiosulfate (in some species with the SOX system), as the electron donor for photoautotrophic growth. In some chemolithoautotrophic sulfur oxidizers (such as Thiobacillus denitrificans), it has been suggested that dissimilatory sulfur reduction enzymes operate in the reverse direction, forming a sulfur oxidation pathway from sulfite to APS and then to sulfate.

## Modules complete in this genome
- Cysteine biosynthesis, serine => cysteine (M00021)
- Sulfur oxidation, SOX system, thiosulfate => sulfate (M00595)
- Sulfide oxidation, sulfide => sulfur (M00985)
